A KEGG organism pathway
Organism: Limnospira platensis (Prokaryotes > Bacteria > Cyanobacteriota > Limnospira)
Projected from a reference pathway through KEGG orthologs, so not all of it need apply to this organism.

## Reactions
  L-Tyrosine => L-Tyrosyl-tRNA(Tyr). ATP + L-Tyrosine + tRNA(Tyr) <=> AMP + Diphosphate + L-Tyrosyl-tRNA(Tyr) (R02918, EC 6.1.1.1). Catalysed by tyrosyl-tRNA synthetase: tyrS (NIES39_J00680).
  L-Alanine => L-Alanyl-tRNA. ATP + L-Alanine + tRNA(Ala) <=> AMP + Diphosphate + L-Alanyl-tRNA (R03038, EC 6.1.1.7). Catalysed by alanyl-tRNA synthetase: alaS (NIES39_L06520).
  L-Arginine => L-Arginyl-tRNA(Arg). ATP + L-Arginine + tRNA(Arg) <=> AMP + Diphosphate + L-Arginyl-tRNA(Arg) (R03646, EC 6.1.1.19). Catalysed by arginyl-tRNA synthetase: argS (NIES39_O01690).
  L-Asparagine => L-Asparaginyl-tRNA(Asn). ATP + L-Asparagine + tRNA(Asn) <=> AMP + Diphosphate + L-Asparaginyl-tRNA(Asn) (R03648, EC 6.1.1.22). Catalysed by asparaginyl-tRNA synthetase: asnS (NIES39_A03170).
  L-Asparaginyl-tRNA(Asn) => L-Aspartyl-tRNA(Asn). L-Asparaginyl-tRNA(Asn) + L-Glutamate + Orthophosphate + ADP <=> L-Aspartyl-tRNA(Asn) + L-Glutamine + ATP + H2O (R04212, EC 6.3.5.6). Catalysed by aspartyl-tRNA(Asn)/glutamyl-tRNA(Gln) amidotransferase subunit A: gatA (NIES39_E01380); aspartyl-tRNA(Asn)/glutamyl-tRNA(Gln) amidotransferase subunit B: gatB (NIES39_E03060); aspartyl-tRNA(Asn)/glutamyl-tRNA(Gln) amidotransferase subunit C: gatC (NIES39_L04400).
  L-Cysteine => L-Cysteinyl-tRNA(Cys). ATP + L-Cysteine + tRNA(Cys) <=> AMP + Diphosphate + L-Cysteinyl-tRNA(Cys) (R03650, EC 6.1.1.16). Catalysed by cysteinyl-tRNA synthetase: cysS (NIES39_D04000).
  Glutaminyl-tRNA => L-Glutamyl-tRNA(Gln). Glutaminyl-tRNA + L-Glutamate + Orthophosphate + ADP <=> L-Glutamyl-tRNA(Gln) + L-Glutamine + ATP + H2O (R03905, EC 6.3.5.7). Catalysed by aspartyl-tRNA(Asn)/glutamyl-tRNA(Gln) amidotransferase subunit A: gatA; aspartyl-tRNA(Asn)/glutamyl-tRNA(Gln) amidotransferase subunit B: gatB; aspartyl-tRNA(Asn)/glutamyl-tRNA(Gln) amidotransferase subunit C: gatC.
  Glycine => Glycyl-tRNA(Gly). ATP + Glycine + tRNA(Gly) <=> AMP + Diphosphate + Glycyl-tRNA(Gly) (R03654, EC 6.1.1.14). Catalysed by glycyl-tRNA synthetase alpha chain: glyQ (NIES39_A03700); glycyl-tRNA synthetase beta chain: glyS (NIES39_O06900).
  L-Histidine => L-Histidyl-tRNA(His). ATP + L-Histidine + tRNA(His) <=> AMP + Diphosphate + L-Histidyl-tRNA(His) (R03655, EC 6.1.1.21). Catalysed by histidyl-tRNA synthetase: hisS (NIES39_N00770).
  L-Isoleucine => L-Isoleucyl-tRNA(Ile). ATP + L-Isoleucine + tRNA(Ile) <=> AMP + Diphosphate + L-Isoleucyl-tRNA(Ile) (R03656, EC 6.1.1.5). Catalysed by isoleucyl-tRNA synthetase: ileS (NIES39_L05920).
  L-Leucine => L-Leucyl-tRNA. ATP + L-Leucine + tRNA(Leu) <=> AMP + Diphosphate + L-Leucyl-tRNA (R03657, EC 6.1.1.4). Catalysed by leucyl-tRNA synthetase: leuS (NIES39_L06470).
  L-Lysine => L-Lysyl-tRNA. ATP + L-Lysine + tRNA(Lys) <=> AMP + Diphosphate + L-Lysyl-tRNA (R03658, EC 6.1.1.6). Catalysed by lysyl-tRNA synthetase, class II: lysS (NIES39_J02890), lysS (NIES39_O01890).
  L-Methionine => L-Methionyl-tRNA. ATP + L-Methionine + tRNA(Met) <=> AMP + Diphosphate + L-Methionyl-tRNA (R03659, EC 6.1.1.10). Catalysed by methionyl-tRNA synthetase: metG (NIES39_O05110).
  L-Methionyl-tRNA + 10-Formyltetrahydrofolate <=> Tetrahydrofolate + N-Formylmethionyl-tRNA (R03940, EC 2.1.2.9). Catalysed by methionyl-tRNA formyltransferase: fmt (NIES39_D00460).
  L-Phenylalanine => L-Phenylalanyl-tRNA(Phe). ATP + L-Phenylalanine + tRNA(Phe) <=> AMP + Diphosphate + L-Phenylalanyl-tRNA(Phe) (R03660, EC 6.1.1.20). Catalysed by phenylalanyl-tRNA synthetase alpha chain: pheS (NIES39_N01130); phenylalanyl-tRNA synthetase beta chain: pheT (NIES39_N00910).
  L-Proline => L-Prolyl-tRNA(Pro). ATP + L-Proline + tRNA(Pro) <=> AMP + Diphosphate + L-Prolyl-tRNA(Pro) (R03661, EC 6.1.1.15). Catalysed by prolyl-tRNA synthetase: proS (NIES39_A08320).
  L-Serine => L-Seryl-tRNA(Ser). ATP + L-Serine + tRNA(Ser) <=> AMP + Diphosphate + L-Seryl-tRNA(Ser) (R03662, EC 6.1.1.11). Catalysed by seryl-tRNA synthetase: serS (NIES39_E02670).
  L-Threonine => L-Threonyl-tRNA(Thr). ATP + L-Threonine + tRNA(Thr) <=> AMP + Diphosphate + L-Threonyl-tRNA(Thr) (R03663, EC 6.1.1.3). Catalysed by threonyl-tRNA synthetase: thrS (NIES39_A07630), thrS (NIES39_O00250).
  L-Tryptophan => L-Tryptophanyl-tRNA(Trp). ATP + L-Tryptophan + tRNA(Trp) <=> AMP + Diphosphate + L-Tryptophanyl-tRNA(Trp) (R03664, EC 6.1.1.2). Catalysed by tryptophanyl-tRNA synthetase: trpS (NIES39_L05700).
  L-Valine => L-Valyl-tRNA(Val). ATP + L-Valine + tRNA(Val) <=> AMP + Diphosphate + L-Valyl-tRNA(Val) (R03665, EC 6.1.1.9). Catalysed by valyl-tRNA synthetase: valS (NIES39_E02040).
  L-Aspartate => L-Aspartyl-tRNA(Asp). tRNA(Asp) + L-Aspartate + ATP <=> L-Aspartyl-tRNA(Asp) + Diphosphate + AMP (R05577, EC 6.1.1.12). Catalysed by aspartyl-tRNA synthetase: aspS (NIES39_K04250).
  L-Glutamate => L-Glutamyl-tRNA(Glu). tRNA(Glu) + L-Glutamate + ATP <=> L-Glutamyl-tRNA(Glu) + Diphosphate + AMP (R05578, EC 6.1.1.17). Catalysed by glutamyl-tRNA synthetase: NIES39_F00010.
  L-Serine => L-Seryl-tRNA(Sec). ATP + L-Serine + tRNA(Sec) <=> AMP + Diphosphate + L-Seryl-tRNA(Sec) (R08218, EC 6.1.1.11). Catalysed by seryl-tRNA synthetase: serS.

## Other genes on the map
  NIES39_O01510: tRNA-Ala [K14218]
  NIES39_C01430: tRNA-Ala [K14218]
  NIES39_J02370: tRNA-Ala [K14218]
  NIES39_E01940: tRNA-Ala [K14218]
  NIES39_C03230: tRNA-Arg [K14219]
  NIES39_E00430: tRNA-Arg [K14219]
  NIES39_O03820: tRNA-Arg [K14219]
  NIES39_D03730: tRNA-Asn [K14220]
  NIES39_E00970: tRNA-Asp [K14221]
  NIES39_K03110: tRNA-Cys [K14222]
  NIES39_M00910: tRNA-Gln [K14223]
  NIES39_L03010: tRNA-Glu [K14224]
  NIES39_G01220: tRNA-Gly [K14225]
  NIES39_J02410: tRNA-Gly [K14225]
  NIES39_D03030: tRNA-His [K14226]
  NIES39_E01950: tRNA-Ile [K14227]
  NIES39_J02380: tRNA-Ile [K14227]
  NIES39_L02930: tRNA-Leu [K14228]
  NIES39_O03340: tRNA-Leu [K14228]
  NIES39_J04650: tRNA-Leu [K14228]
  NIES39_C01750: tRNA-Leu [K14228]
  NIES39_L02480: tRNA-Lys [K14229]
  NIES39_L06810: tRNA-Met [K14230]
  NIES39_C03920: tRNA-Met [K14230]
  NIES39_D05360: tRNA-Met [K14230]
  NIES39_E04370: tRNA-Met [K14230]
  NIES39_H00110: tRNA-Phe [K14231]
  NIES39_O06210: tRNA-Pro [K14232]
  NIES39_K01850: tRNA-Pro [K14232]
  NIES39_K01540: tRNA-Pro [K14232]
  NIES39_K00460: tRNA-Ser [K14233]
  NIES39_E01570: tRNA-Ser [K14233]
  NIES39_E00130: tRNA-Ser [K14233]
  NIES39_G00480: tRNA-Ser [K14233]
  NIES39_A00680: tRNA-Thr [K14234]
  NIES39_P00250: tRNA-Thr [K14234]
  NIES39_A03680: tRNA-Trp [K14235]
  NIES39_A00670: tRNA-Tyr [K14236]
  NIES39_L01980: tRNA-Val [K14237]
  NIES39_O01450: tRNA-Val [K14237]

The pathway described above: Aminoacyl-tRNA biosynthesis - Limnospira platensis
KEGG pathway arp00970
Class: Genetic Information Processing > Translation
